Trehalose biosynthesis in Nocardia transvalensis

Class: Glycan biosynthesis. Proteins placed by automatic annotation (unreviewed entries).

Other members. Genes: BJY24_006830 (A0A7W9PLY1)
